Organism: Roseinatronobacter thiooxidans. Proteins placed by automatic annotation (unreviewed entries).

Sub-pathway: UDP from UMP (UMPK route)
Step 1 of 1: UMP kinase (EC 2.7.4.22). Genes: pyrH (LY56_00384, A0A2W7QIT4)
  UMP + ATP = UDP + ADP [RHEA:24400]

Sub-pathway: CTP from UDP
Step 2 of 2: CTP synthase (glutamine hydrolyzing) (EC 6.3.4.2). Genes: pyrG (LY56_01671, A0A2W7QP47)
  UTP + L-glutamine + ATP + H2O = CTP + L-glutamate + ADP + phosphate + 2 H(+) [RHEA:26426]
  L-glutamine + H2O = L-glutamate + NH4(+) [RHEA:15889]
  UTP + NH4(+) + ATP = CTP + ADP + phosphate + 2 H(+) [RHEA:16597]

Pathway: CTP biosynthesis via de novo pathway (pyrimidine metabolism) in Roseinatronobacter thiooxidans.
